# Protein homeostasis > protein quality control > Hsp60 chaperone system > Hsp60-co-chaperone (Hsp10)

Organism: Coffea canephora
Source: MapMan bin assignment (PLAZA 5.0)

Genes assigned to this bin (3):
- Cc11_g08510
- Cc02_g25610
- Cc06_g19940

Identifier: 19.1.7.3
Parent bin: Protein homeostasis > protein quality control > Hsp60 chaperone system
